Coenzyme A biosynthesis in Filifactor alocis ATCC 35896

Class: Cofactor biosynthesis. Proteins placed by automatic annotation (unreviewed entries).

Sub-pathway: CoA from (R)-pantothenate
Step 1 of 5: pantothenate kinase (EC 2.7.1.33). Genes: coaX (HMPREF0389_00144, D6GRD9)
  (R)-pantothenate + ATP = (R)-4'-phosphopantothenate + ADP + H(+) [RHEA:16373]
Step 3 of 5: phosphopantothenoylcysteine decarboxylase (EC 4.1.1.36); phosphopantothenate--cysteine ligase (CTP) (EC 6.3.2.5). Genes: coaBC (HMPREF0389_00063, D6GR59)
  N-[(R)-4-phosphopantothenoyl]-L-cysteine + H(+) = (R)-4'-phosphopantetheine + CO2 [RHEA:16793]
  (R)-4'-phosphopantothenate + L-cysteine + CTP = N-[(R)-4-phosphopantothenoyl]-L-cysteine + CMP + diphosphate + H(+) [RHEA:19397]
Step 4 of 5: pantetheine-phosphate adenylyltransferase (EC 2.7.7.3). Genes: coaD (HMPREF0389_00865, D6GQ90)
  (R)-4'-phosphopantetheine + ATP + H(+) = 3'-dephospho-CoA + diphosphate [RHEA:19801]
Step 5 of 5: dephospho-CoA kinase (EC 2.7.1.24). Genes: coaE (HMPREF0389_00605, D6GPI5)
  3'-dephospho-CoA + ATP = ADP + CoA + H(+) [RHEA:18245]
